L-serine biosynthesis in Lentibacillus amyloliquefaciens

Class: Amino-acid biosynthesis. Proteins placed by automatic annotation (unreviewed entries).

Sub-pathway: L-serine from 3-phospho-D-glycerate
Step 1 of 3: phosphoglycerate dehydrogenase (EC 1.1.1.95); 2-oxoglutarate reductase (EC 1.1.1.399). Genes: AOX59_09805 (A0A0U4E7P4)
  (2R)-3-phosphoglycerate + NAD(+) = 3-phosphooxypyruvate + NADH + H(+) [RHEA:12641]
  (R)-2-hydroxyglutarate + NAD(+) = 2-oxoglutarate + NADH + H(+) [RHEA:49612]
